(S)-3-hydroxy-3-methylglutaryl-CoA degradation in Exophiala dermatitidis NIH/UT8656

Class: Metabolic intermediate metabolism. Proteins placed by automatic annotation (unreviewed entries).

Sub-pathway: acetoacetate from (S)-3-hydroxy-3-methylglutaryl-CoA
Step 1 of 1: hydroxymethylglutaryl-CoA lyase (EC 4.1.3.4). Genes: HMPREF1120_05698 (H6C4P9), HMPREF1120_08696 (H6C9N5)
  (3S)-3-hydroxy-3-methylglutaryl-CoA = acetoacetate + acetyl-CoA [RHEA:24404]
